Tetrahydrofolylpolyglutamate biosynthesis in Eutypa lata UCREL1

Class: Cofactor biosynthesis. Proteins placed by automatic annotation (unreviewed entries).

Member: tetrahydrofolate synthase (EC 6.3.2.17). Genes: UCREL1_3946 (M7SWW1), UCREL1_3947 (M7TQR8)
  (6S)-5,6,7,8-tetrahydrofolyl-(gamma-L-Glu)(n) + L-glutamate + ATP = (6S)-5,6,7,8-tetrahydrofolyl-(gamma-L-Glu)(n+1) + ADP + phosphate + H(+) [RHEA:10580]
Other members. Genes: UCREL1_6745 (M7THP2)
